Lanosterol biosynthesis in Clohesyomyces aquaticus

Class: Terpene metabolism. Proteins placed by automatic annotation (unreviewed entries).

Sub-pathway: lanosterol from farnesyl diphosphate
Step 1 of 3: squalene synthase (EC 2.5.1.21). Genes: BCR34DRAFT_544312 (A0A1Y1Z3J4)
  2 (2E,6E)-farnesyl diphosphate + NADH + H(+) = squalene + 2 diphosphate + NAD(+) [RHEA:32299]
  2 (2E,6E)-farnesyl diphosphate + NADPH + H(+) = squalene + 2 diphosphate + NADP(+) [RHEA:32295]
Step 2 of 3: squalene monooxygenase (EC 1.14.14.17). Genes: BCR34DRAFT_572206 (A0A1Y1Z4H9)
  squalene + reduced [NADPH--hemoprotein reductase] + O2 = (S)-2,3-epoxysqualene + oxidized [NADPH--hemoprotein reductase] + H2O + H(+) [RHEA:25282]
